Organism: Serratia ficaria. Proteins placed by automatic annotation (unreviewed entries).

Sub-pathway: acetyl-CoA from acetate
Step 1 of 2: acetate kinase (EC 2.7.2.1). Genes: ackA (SAMEA4384070_03432, A0A240C6Y3)
  acetate + ATP = acetyl phosphate + ADP [RHEA:11352]
Step 2 of 2: phosphate acetyltransferase (EC 2.3.1.8). Genes: pta (SAMEA4384070_03433, A0A240C6Q8)
  acetyl-CoA + phosphate = acetyl phosphate + CoA [RHEA:19521]

Pathway: acetyl-CoA biosynthesis (metabolic intermediate biosynthesis) in Serratia ficaria.
